Heme biosynthesis in Nitrosopumilus maritimus SCM1

Genome GCF_000018465.1 (Nitrososphaerota); 8 of 14 orthologous groups present.

- GlnS, Glutamyl-tRNA synthetase (COG0008; EC 6.1.1.17): NMAR_RS01655 (WP_012214694.1, 569 aa)
- HemA, Glutamyl-tRNA reductase (COG0373; EC 1.2.1.70): NMAR_RS01410 (WP_012214648.1, 358 aa), NMAR_RS02730 (WP_012214893.1, 421 aa)
- HemL, Glutamate-1-semialdehyde aminotransferase (COG0001; EC 5.4.3.8): NMAR_RS00765 (WP_012214535.1, 442 aa), NMAR_RS02625 (WP_012214873.1, 424 aa), NMAR_RS05470 (WP_148680321.1, 433 aa)
- HemB, Delta-aminolevulinic acid dehydratase (porphobilinogen synthase) (COG0113; EC 4.2.1.24): NMAR_RS02725 (WP_012214892.1, 326 aa)
- HemC, Porphobilinogen deaminase (COG0181; EC 2.5.1.61): NMAR_RS02630 (WP_012214874.1, 311 aa)
- HemD, Uroporphyrinogen-III synthase (COG1587; EC 4.2.1.75): NMAR_RS02640 (WP_012214876.1, 267 aa)
- FldA, Protoporphyrinogen IX dehydrogenase (menaquionone) (COG0716; EC 1.3.5.3): NMAR_RS07265 (WP_012215739.1, 174 aa)
- CysG2, Siroheme synthase (precorrin-2 oxidase/ferrochelatase domain) (COG1648; EC 1.3.1.76): NMAR_RS02735 (WP_012214894.1, 217 aa)
Not found in this genome: HemE (COG0407), HemF (COG0408), HemN (COG0635), HemY (COG1232), HemJ (COG1981), HemH (COG0276)
